Siroheme biosynthesis in Viridibacillus arvi

Class: Porphyrin-containing compound metabolism. Proteins placed by automatic annotation (unreviewed entries).

Sub-pathway: sirohydrochlorin from precorrin-2
Step 1 of 1: precorrin-2 dehydrogenase (EC 1.3.1.76). Genes: AMD00_01305 (A0A0M0LJB8)
  precorrin-2 + NAD(+) = sirohydrochlorin + NADH + 2 H(+) [RHEA:15613]
